Organism: Phyllostachys edulis
Source: MapMan bin assignment (PLAZA 5.0)

Genes assigned to this bin (8):
PH02Gene42189 PH02Gene44142 PH02Gene28432 PH02Gene44168 PH02Gene03386 PH02Gene04381 PH02Gene34380 PH02Gene33619

MapMan bin: Protein homeostasis > ubiquitin-proteasome system > ubiquitin-fold protein conjugation > SUMO conjugation (sumoylation) > SUMO E3 ligase activities > E3 ligase (SIZ1)
Identifier: 19.2.2.2.4.1
Parent bin: Protein homeostasis > ubiquitin-proteasome system > ubiquitin-fold protein conjugation > SUMO conjugation (sumoylation) > SUMO E3 ligase activities
